A KEGG organism pathway
Organism: Chitinimonas koreensis (Prokaryotes > Bacteria > Betaproteobacteria > Chitinimonas)
The steps and any description are KEGG's general ones. This genome's genes are matched to them by orthology.

Reaction sequence 1
1) D-Fructose 6-phosphate => D-Glucosamine 6-phosphate. L-Glutamine + D-Fructose 6-phosphate <=> L-Glutamate + D-Glucosamine 6-phosphate (R00768, EC 2.6.1.16). Catalysed by glutamine---fructose-6-phosphate transaminase (isomerizing): H9L41_02550, glmS (H9L41_23075).
2) D-Glucosamine 6-phosphate <=> alpha-D-Glucosamine 1-phosphate. alpha-D-Glucosamine 1-phosphate <=> D-Glucosamine 6-phosphate (R02060, EC 5.4.2.10). Catalysed by phosphoglucosamine mutase: glmM (H9L41_04160).
3) alpha-D-Glucosamine 1-phosphate => N-Acetyl-alpha-D-glucosamine 1-phosphate. Acetyl-CoA + alpha-D-Glucosamine 1-phosphate <=> CoA + N-Acetyl-alpha-D-glucosamine 1-phosphate (R05332, EC 2.3.1.157). Catalysed by bifunctional UDP-N-acetylglucosamine pyrophosphorylase / glucosamine-1-phosphate N-acetyltransferase: glmU (H9L41_23080).
4) N-Acetyl-alpha-D-glucosamine 1-phosphate => UDP-N-acetyl-alpha-D-glucosamine. UTP + N-Acetyl-alpha-D-glucosamine 1-phosphate <=> Diphosphate + UDP-N-acetyl-alpha-D-glucosamine (R00416, EC 2.7.7.23). Catalysed by bifunctional UDP-N-acetylglucosamine pyrophosphorylase / glucosamine-1-phosphate N-acetyltransferase: glmU.
5) UDP-N-acetyl-alpha-D-glucosamine => UDP-N-acetyl-3-(1-carboxyvinyl)-D-glucosamine. Phosphoenolpyruvate + UDP-N-acetyl-alpha-D-glucosamine <=> UDP-N-acetyl-3-(1-carboxyvinyl)-D-glucosamine + Orthophosphate (R00660, EC 2.5.1.7). Catalysed by UDP-N-acetylglucosamine 1-carboxyvinyltransferase: murA (H9L41_21360).
6) UDP-N-acetyl-3-(1-carboxyvinyl)-D-glucosamine => UDP-N-acetylmuramate. UDP-N-acetylmuramate + NAD+ <=> UDP-N-acetyl-3-(1-carboxyvinyl)-D-glucosamine + NADH + H+ (R03191, EC 1.3.1.98). Catalysed by UDP-N-acetylmuramate dehydrogenase: murB (H9L41_20825). Alternatively: UDP-N-acetylmuramate + NADP+ <=> UDP-N-acetyl-3-(1-carboxyvinyl)-D-glucosamine + NADPH + H+ (R03192, EC 1.3.1.98). Catalysed by UDP-N-acetylmuramate dehydrogenase: murB.

Reaction sequence 2
1) 1,6-Anhydro-N-acetyl-beta-muramate => N-Acetylmuramic acid 6-phosphate. ATP + 1,6-Anhydro-N-acetyl-beta-muramate + H2O <=> ADP + N-Acetylmuramic acid 6-phosphate (R12755, EC 2.7.1.170). Catalysed by anhydro-N-acetylmuramic acid kinase: H9L41_13955.
2) N-Acetylmuramic acid 6-phosphate => N-Acetylmuramate. N-Acetylmuramic acid 6-phosphate + H2O <=> N-Acetylmuramate + Orthophosphate (R11785, EC 3.1.3.105). Catalysed by N-acetyl-D-muramate 6-phosphate phosphatase: H9L41_11540.
3) N-Acetylmuramate => N-Acetylmuramic acid alpha-1-phosphate. N-Acetylmuramate + ATP <=> N-Acetylmuramic acid alpha-1-phosphate + ADP (R11024, EC 2.7.1.221). Catalysed by N-acetylmuramate 1-kinase: H9L41_01200.
4) N-Acetylmuramic acid alpha-1-phosphate => UDP-N-acetylmuramate. N-Acetylmuramic acid alpha-1-phosphate + UTP <=> UDP-N-acetylmuramate + Diphosphate (R11025, EC 2.7.7.99). Catalysed by N-acetyl-alpha-D-muramate 1-phosphate uridylyltransferase: H9L41_01220.

Reaction sequence 3
1) alpha-D-Glucose => alpha-D-Glucose 6-phosphate. ATP + alpha-D-Glucose <=> ADP + alpha-D-Glucose 6-phosphate (R01786, EC 2.7.1.2). Catalysed by glucokinase: H9L41_09565.
2) alpha-D-Glucose 6-phosphate <=> D-Glucose 1-phosphate. D-Glucose 1-phosphate <=> alpha-D-Glucose 6-phosphate (R00959, EC 5.4.2.2). Catalysed by phosphoglucomutase: H9L41_04390.
3) D-Glucose 1-phosphate <=> UDP-glucose. UTP + D-Glucose 1-phosphate <=> Diphosphate + UDP-glucose (R00289, EC 2.7.7.9). Catalysed by UTP--glucose-1-phosphate uridylyltransferase: galU (H9L41_09785).

Reaction sequence 4
1) D-Fructose 6-phosphate <=> D-Mannose 6-phosphate. D-Mannose 6-phosphate <=> D-Fructose 6-phosphate (R00772, EC 5.3.1.8). Catalysed by mannose-1-phosphate guanylyltransferase / mannose-6-phosphate isomerase: H9L41_14110.
2) D-Mannose 6-phosphate <=> D-Mannose 1-phosphate (R01818, EC 5.4.2.8). Catalysed by phosphomannomutase: H9L41_14185.
3) D-Mannose 1-phosphate <=> GDP-mannose. GTP + D-Mannose 1-phosphate <=> Diphosphate + GDP-mannose (R00885, EC 2.7.7.13). Catalysed by mannose-1-phosphate guanylyltransferase / mannose-6-phosphate isomerase: H9L41_14110.

Reaction sequence 5
1) UDP-glucose => UDP-glucuronate. UDP-glucose + H2O + 2 NAD+ <=> UDP-glucuronate + 2 NADH + 2 H+ (R00286, EC 1.1.1.22). Catalysed by UDPglucose 6-dehydrogenase: H9L41_15205.
2) UDP-glucuronate <=> UDP-D-galacturonate (R01385, EC 5.1.3.6). Catalysed by UDP-glucuronate 4-epimerase: H9L41_00700.

Further reactions
- UDP-glucuronate => UDP-D-xylose. UDP-glucuronate <=> UDP-D-xylose + CO2 (R01384, EC 4.1.1.35). Catalysed by UDP-glucuronate decarboxylase: H9L41_20585.
- N-Acetyl-D-glucosamine => N-Acetyl-D-glucosamine 6-phosphate. ATP + N-Acetyl-D-glucosamine <=> ADP + N-Acetyl-D-glucosamine 6-phosphate (R01201, EC 2.7.1.59). Catalysed by N-acetylglucosamine kinase: H9L41_17945.
- UDP-glucose <=> UDP-alpha-D-galactose (R00291, EC 5.1.3.2). Catalysed by UDP-glucose 4-epimerase: galE (H9L41_17510), galE (H9L41_22185).
- UDP-N-acetyl-alpha-D-glucosamine <=> UDP-N-acetyl-D-mannosamine (R00420, EC 5.1.3.14). Catalysed by UDP-N-acetylglucosamine 2-epimerase (non-hydrolysing): wecB (H9L41_07290).
- Chitin => N-Acetyl-D-glucosamine. Chitin + H2O <=> N-Acetyl-D-glucosamine + Chitin (R01206, EC 3.2.1.14). Catalysed by chitinase: H9L41_13895, H9L41_13920.
- N-Acetyl-D-glucosamine 6-phosphate => D-Glucosamine 6-phosphate. N-Acetyl-D-glucosamine 6-phosphate + H2O <=> D-Glucosamine 6-phosphate + Acetate (R02059, EC 3.5.1.25). Catalysed by N-acetylglucosamine-6-phosphate deacetylase: nagA (H9L41_02555), H9L41_17960.
- N-Acetyl-D-glucosamine => N-Acetyl-alpha-D-glucosamine 1-phosphate. N-Acetyl-D-glucosamine + ATP <=> N-Acetyl-alpha-D-glucosamine 1-phosphate + ADP (R08968, EC 2.7.1.162, 2.7.1.-). Catalysed by N-acetylmuramate 1-kinase: H9L41_01200.
- Chitin => Chitobiose. Chitin + H2O <=> Chitobiose + Chitin (R02334, EC 3.2.1.14). Catalysed by chitinase: H9L41_13895, H9L41_13920.
- Chitobiose => N-Acetyl-D-glucosamine. Chitobiose + H2O <=> 2 N-Acetyl-D-glucosamine (R00022, EC 3.2.1.52). Catalysed by beta-N-acetylhexosaminidase: nagZ (H9L41_02530).
- alpha-D-Glucose 6-phosphate <=> beta-D-Fructose 6-phosphate (R02740, EC 5.3.1.9). Catalysed by glucose-6-phosphate isomerase: pgi (H9L41_09555).
- alpha-D-Glucose 6-phosphate <=> D-Fructose 6-phosphate (R13199, EC 5.3.1.9). Catalysed by glucose-6-phosphate isomerase: pgi.
- D-Glucose 1-phosphate <=> ADP-glucose. ATP + D-Glucose 1-phosphate <=> Diphosphate + ADP-glucose (R00948, EC 2.7.7.27). Catalysed by glucose-1-phosphate adenylyltransferase: glgC (H9L41_04400).
- D-Glucose 1-phosphate => dTDP-glucose. dTTP + D-Glucose 1-phosphate <=> Diphosphate + dTDP-glucose (R02328, EC 2.7.7.24). Catalysed by glucose-1-phosphate thymidylyltransferase: rfbA (H9L41_22195).
- D-Mannose => D-Mannose 6-phosphate. Protein N(pi)-phospho-L-histidine + D-Mannose <=> Protein histidine + D-Mannose 6-phosphate (R02630, EC 2.7.1.191). Catalysed by mannose PTS system EIIA component: H9L41_00350.
- D-Fructose => D-Fructose 6-phosphate. ATP + D-Fructose <=> ADP + D-Fructose 6-phosphate (R00760, EC 2.7.1.4). Catalysed by fructokinase: H9L41_02705.

Name of this pathway: Amino sugar and nucleotide sugar metabolism - Chitinimonas koreensis
KEGG pathway cks00520
Class: Metabolism > Glycan biosynthesis and metabolism

Modules complete in this genome
- UDP-Glc biosynthesis, Glc => UDP-Glc (M00549)
- UDP-GlcNAc biosynthesis, prokaryotes, Fru-6P => UDP-GlcNAc (M00909)
- UDP-MurNAc biosynthesis, Fru-6P => UDP-MurNAc (M00995)
- UDP-GlcA/GalA biosynthesis, UDP-Glc => UDP-GlcA => UDP-GalA (M00999)
- UDP-MurNAc biosynthesis, anhMurNAc => UDP-MurNAc (M00996)
- GDP-Man biosynthesis, Fru-6P => GDP-Man (M01000)
